Organism: Herbaspirillum aquaticum. Proteins placed by automatic annotation (unreviewed entries).

Sub-pathway: IMP from 5-formamido-1-(5-phospho-D-ribosyl)imidazole-4-carboxamide
Step 1 of 1: IMP cyclohydrolase (EC 3.5.4.10); phosphoribosylaminoimidazolecarboxamide formyltransferase (EC 2.1.2.3). Genes: purH (CEJ45_17005, A0A225SV85)
  IMP + H2O = 5-formamido-1-(5-phospho-D-ribosyl)imidazole-4-carboxamide [RHEA:18445]
  (6R)-10-formyltetrahydrofolate + 5-amino-1-(5-phospho-beta-D-ribosyl)imidazole-4-carboxamide = 5-formamido-1-(5-phospho-D-ribosyl)imidazole-4-carboxamide + (6S)-5,6,7,8-tetrahydrofolate [RHEA:22192]

Sub-pathway: N(1)-(5-phospho-D-ribosyl)glycinamide from 5-phospho-alpha-D-ribose 1-diphosphate
Step 1 of 2: amidophosphoribosyltransferase (EC 2.4.2.14). Genes: purF (CEJ45_09870, A0A225SVW9)
  5-phospho-beta-D-ribosylamine + L-glutamate + diphosphate = 5-phospho-alpha-D-ribose 1-diphosphate + L-glutamine + H2O [RHEA:14905]
Step 2 of 2: phosphoribosylamine--glycine ligase (EC 6.3.4.13). Genes: purD (CEJ45_22375, A0A225SMV8)
  5-phospho-beta-D-ribosylamine + glycine + ATP = N(1)-(5-phospho-beta-D-ribosyl)glycinamide + ADP + phosphate + H(+) [RHEA:17453]

Sub-pathway: N(2)-formyl-N(1)-(5-phospho-D-ribosyl)glycinamide from N(1)-(5-phospho-D-ribosyl)glycinamide (10-formyl THF route)
Step 1 of 1: phosphoribosylglycinamide formyltransferase 1 (EC 2.1.2.2). Genes: purN (CEJ45_11275, A0A225SY30)
  N(1)-(5-phospho-beta-D-ribosyl)glycinamide + (6R)-10-formyltetrahydrofolate = N(2)-formyl-N(1)-(5-phospho-beta-D-ribosyl)glycinamide + (6S)-5,6,7,8-tetrahydrofolate + H(+) [RHEA:15053]

Sub-pathway: N(2)-formyl-N(1)-(5-phospho-D-ribosyl)glycinamide from N(1)-(5-phospho-D-ribosyl)glycinamide (formate route)
Step 1 of 1: phosphoribosylglycinamide formyltransferase 2 (EC 6.3.1.21). Genes: purT (CEJ45_03840, A0A225SYI8)
  N(1)-(5-phospho-beta-D-ribosyl)glycinamide + formate + ATP = N(2)-formyl-N(1)-(5-phospho-beta-D-ribosyl)glycinamide + ADP + phosphate + H(+) [RHEA:24829]

Sub-pathway: 5-amino-1-(5-phospho-D-ribosyl)imidazole from N(2)-formyl-N(1)-(5-phospho-D-ribosyl)glycinamide
Step 1 of 2: phosphoribosylformylglycinamidine synthase (EC 6.3.5.3). Genes: purL (CEJ45_03995, A0A225SYJ5)
  N(2)-formyl-N(1)-(5-phospho-beta-D-ribosyl)glycinamide + L-glutamine + ATP + H2O = 2-formamido-N(1)-(5-O-phospho-beta-D-ribosyl)acetamidine + L-glutamate + ADP + phosphate + H(+) [RHEA:17129]
Step 2 of 2: phosphoribosylformylglycinamidine cyclo-ligase (EC 6.3.3.1). Genes: purM (CEJ45_07570, A0A225SVZ5)
  2-formamido-N(1)-(5-O-phospho-beta-D-ribosyl)acetamidine + ATP = 5-amino-1-(5-phospho-beta-D-ribosyl)imidazole + ADP + phosphate + H(+) [RHEA:23032]

Sub-pathway: 5-amino-1-(5-phospho-D-ribosyl)imidazole-4-carboxylate from 5-amino-1-(5-phospho-D-ribosyl)imidazole (N5-CAIR route)
Step 1 of 2: 5-(carboxyamino)imidazole ribonucleotide synthase (EC 6.3.4.18). Genes: purK (CEJ45_07780, A0A225SVC5)
  5-amino-1-(5-phospho-beta-D-ribosyl)imidazole + hydrogencarbonate + ATP = 5-carboxyamino-1-(5-phospho-D-ribosyl)imidazole + ADP + phosphate + 2 H(+) [RHEA:19317]
Step 2 of 2: 5-(carboxyamino)imidazole ribonucleotide mutase (EC 5.4.99.18). Genes: purE (CEJ45_07775, A0A225SW38)
  5-carboxyamino-1-(5-phospho-D-ribosyl)imidazole + H(+) = 5-amino-1-(5-phospho-D-ribosyl)imidazole-4-carboxylate [RHEA:13193]

Sub-pathway: 5-amino-1-(5-phospho-D-ribosyl)imidazole-4-carboxamide from 5-amino-1-(5-phospho-D-ribosyl)imidazole-4-carboxylate
Step 1 of 2: phosphoribosylaminoimidazolesuccinocarboxamide synthase (EC 6.3.2.6). Genes: purC (CEJ45_07770, A0A225SWP7)
  5-amino-1-(5-phospho-D-ribosyl)imidazole-4-carboxylate + L-aspartate + ATP = (2S)-2-[5-amino-1-(5-phospho-beta-D-ribosyl)imidazole-4-carboxamido]succinate + ADP + phosphate + 2 H(+) [RHEA:22628]
Step 2 of 2: adenylosuccinate lyase (EC 4.3.2.2). Genes: CEJ45_07830 (A0A225SW54)
  (2S)-2-[5-amino-1-(5-phospho-beta-D-ribosyl)imidazole-4-carboxamido]succinate = 5-amino-1-(5-phospho-beta-D-ribosyl)imidazole-4-carboxamide + fumarate [RHEA:23920]
  N(6)-(1,2-dicarboxyethyl)-AMP = fumarate + AMP [RHEA:16853]

Sub-pathway: formate from 10-formyl-5,6,7,8-tetrahydrofolate
Step 1 of 1: formyltetrahydrofolate deformylase (EC 3.5.1.10). Genes: purU (CEJ45_04635, A0A225SWX6)
  (6R)-10-formyltetrahydrofolate + H2O = (6S)-5,6,7,8-tetrahydrofolate + formate + H(+) [RHEA:19833]

Pathway: IMP biosynthesis via de novo pathway (purine metabolism) in Herbaspirillum aquaticum.
